Organism: Virgibacillus profundi. Proteins placed by automatic annotation (unreviewed entries).

Member: glucuronate isomerase (EC 5.3.1.12). Genes: uxaC (CIL05_05755, A0A2A2IH13)
  D-glucuronate = D-fructuronate [RHEA:13049]
  aldehydo-D-galacturonate = keto-D-tagaturonate [RHEA:27702]
Member: mannonate dehydratase (EC 4.2.1.8). Genes: uxuA (CIL05_16985, A0A2A2IB36)
  D-mannonate = 2-dehydro-3-deoxy-D-gluconate + H2O [RHEA:20097]

Pathway: pentose and glucuronate interconversion (carbohydrate metabolism) in Virgibacillus profundi.
